L-glutamate biosynthesis via GLT pathway in Lophiotrema nucula

Class: Amino-acid biosynthesis. Proteins placed by automatic annotation (unreviewed entries).

Sub-pathway: L-glutamate from 2-oxoglutarate and L-glutamine (NAD(+) route)
Step 1 of 1: glutamate synthase (NADH) (EC 1.4.1.14). Genes: BDV96DRAFT_643064 (A0A6A5ZJ70)
  2 L-glutamate + NAD(+) = L-glutamine + 2-oxoglutarate + NADH + H(+) [RHEA:13753]
